MapMan bin: RNA biosynthesis
Species: Aquilegia oxysepala
Database: MapMan bin assignment (PLAZA 5.0)
Identifier: 15
Child terms with annotated genes: RNA biosynthesis > DNA-dependent RNA polymerase (Pol) complexes (32); RNA biosynthesis > RNA polymerase I-dependent transcription (21); RNA biosynthesis > RNA polymerase II-dependent transcription (188); RNA biosynthesis > RNA polymerase III-dependent transcription (28); RNA biosynthesis > transcriptional regulation (1341); RNA biosynthesis > organelle machinery (88)

RNA biosynthesis > DNA-dependent RNA polymerase (Pol) complexes (32):
Aqoxy6G02891, Aqoxy1G00844, Aqoxy6G01685, Aqoxy4G03122, Aqoxy7G04198, Aqoxy7G01785, Aqoxy2G00335, Aqoxy3G00363, Aqoxy2G02775, Aqoxy7G02899, Aqoxy6G01013, Aqoxy5G00553, Aqoxy4G03124, Aqoxy3G03324, Aqoxy2G00414, Aqoxy1G00773, Aqoxy128s009, Aqoxy3G01073, Aqoxy5G02323, Aqoxy5G00329, Aqoxy3G02794, Aqoxy1G00159, Aqoxy4G00850, Aqoxy7G00600, Aqoxy5G00339,
Aqoxy7G00432, Aqoxy6G00465, Aqoxy3G02890, Aqoxy6G00568, Aqoxy5G00747, Aqoxy2G01156, Aqoxy5G01098

RNA biosynthesis > RNA polymerase I-dependent transcription (21):
Aqoxy1G01101, Aqoxy2G00706, Aqoxy2G02914, Aqoxy2G02915, Aqoxy2G04188, Aqoxy2G04193, Aqoxy3G00418, Aqoxy3G00897, Aqoxy4G00002, Aqoxy4G00232, Aqoxy4G02969, Aqoxy4G03322, Aqoxy5G02832, Aqoxy5G02833, Aqoxy5G02834, Aqoxy6G00923, Aqoxy6G01071, Aqoxy6G01535, Aqoxy6G03074, Aqoxy7G00272, Aqoxy83s001

RNA biosynthesis > RNA polymerase II-dependent transcription (188):
Aqoxy1G00010, Aqoxy1G00051, Aqoxy1G00059, Aqoxy1G00094, Aqoxy1G00207, Aqoxy1G00414, Aqoxy1G00443, Aqoxy1G00680, Aqoxy1G00816, Aqoxy1G00817, Aqoxy1G00838, Aqoxy1G00871, Aqoxy1G00958, Aqoxy1G01318, Aqoxy1G01473, Aqoxy1G01845, Aqoxy1G02257, Aqoxy1G02553, Aqoxy1G02556, Aqoxy1G02678, Aqoxy1G03152, Aqoxy1G03234, Aqoxy1G03371, Aqoxy1G03457, Aqoxy1G03805,
Aqoxy1G04095, Aqoxy1G04110, Aqoxy293s004, Aqoxy2G00026_Aqoxy2G00027, Aqoxy2G00206, Aqoxy2G00308, Aqoxy2G00506, Aqoxy2G00671, Aqoxy2G00893, Aqoxy2G01262, Aqoxy2G02223, Aqoxy2G02232, Aqoxy2G02285, Aqoxy2G02580, Aqoxy2G02794, Aqoxy2G03099, Aqoxy2G03142, Aqoxy2G03236, Aqoxy2G03242, Aqoxy2G03282, Aqoxy2G03346, Aqoxy2G03421, Aqoxy2G03504, Aqoxy2G03612, Aqoxy2G03940,
Aqoxy2G03986, Aqoxy2G04031, Aqoxy2G04085, Aqoxy368s001, Aqoxy3G00033, Aqoxy3G00352, Aqoxy3G00385, Aqoxy3G00433, Aqoxy3G00439, Aqoxy3G00526, Aqoxy3G00618, Aqoxy3G00950, Aqoxy3G01104, Aqoxy3G01458, Aqoxy3G01572, Aqoxy3G01594, Aqoxy3G01595, Aqoxy3G01747, Aqoxy3G01794, Aqoxy3G01806, Aqoxy3G01991, Aqoxy3G02314, Aqoxy3G02572, Aqoxy3G02575, Aqoxy3G02650,
Aqoxy3G02759, Aqoxy3G03035, Aqoxy3G03078, Aqoxy3G03183, Aqoxy3G03214, Aqoxy3G03215, Aqoxy3G03252, Aqoxy3G03618, Aqoxy3G03668, Aqoxy3G03860, Aqoxy3G03899, Aqoxy3G03901, Aqoxy3G03966, Aqoxy3G04030, Aqoxy3G04289, Aqoxy3G04296, Aqoxy3G04331, Aqoxy4G00695, Aqoxy4G00722, Aqoxy4G01061, Aqoxy4G01071, Aqoxy4G01449, Aqoxy4G02198, Aqoxy4G02248, Aqoxy4G02250,
Aqoxy4G02408, Aqoxy4G02410, Aqoxy4G02443, Aqoxy4G02499, Aqoxy4G02607, Aqoxy4G02609, Aqoxy4G02780, Aqoxy4G02787, Aqoxy4G02808, Aqoxy4G02989, Aqoxy4G03136, Aqoxy4G03141, Aqoxy4G03231, Aqoxy4G03275, Aqoxy5G00221, Aqoxy5G00309, Aqoxy5G00321, Aqoxy5G00340, Aqoxy5G00364, Aqoxy5G00491, Aqoxy5G00512, Aqoxy5G00582, Aqoxy5G00653, Aqoxy5G00800, Aqoxy5G00896,
Aqoxy5G01125, Aqoxy5G01333, Aqoxy5G01362, Aqoxy5G01438, Aqoxy5G01563, Aqoxy5G01616_Aqoxy5G01617, Aqoxy5G01670, Aqoxy5G01784, Aqoxy5G01821, Aqoxy5G02024, Aqoxy5G02361, Aqoxy5G02794, Aqoxy5G03382, Aqoxy5G03385, Aqoxy5G03737, Aqoxy5G04330, Aqoxy5G04361, Aqoxy6G00083, Aqoxy6G00240, Aqoxy6G00666, Aqoxy6G00785, Aqoxy6G01124, Aqoxy6G01279, Aqoxy6G01573, Aqoxy6G01603,
Aqoxy6G01960, Aqoxy6G02291, Aqoxy6G02437, Aqoxy6G02541, Aqoxy6G02598, Aqoxy6G02656, Aqoxy6G02717, Aqoxy6G02791, Aqoxy7G00066, Aqoxy7G00075, Aqoxy7G00180, Aqoxy7G00308, Aqoxy7G00384, Aqoxy7G00621, Aqoxy7G00833, Aqoxy7G00924, Aqoxy7G00951, Aqoxy7G01056, Aqoxy7G01057, Aqoxy7G01123, Aqoxy7G01143, Aqoxy7G01784, Aqoxy7G02121, Aqoxy7G02129, Aqoxy7G02138,
Aqoxy7G02591, Aqoxy7G02708, Aqoxy7G02788, Aqoxy7G02990, Aqoxy7G03324, Aqoxy7G03331, Aqoxy7G03438, Aqoxy7G03609, Aqoxy7G03617, Aqoxy7G03724, Aqoxy7G03810, Aqoxy7G03996, Aqoxy7G04079

RNA biosynthesis > RNA polymerase III-dependent transcription (28):
Aqoxy1G02538, Aqoxy2G03991, Aqoxy3G03421, Aqoxy3G03721, Aqoxy3G03866, Aqoxy3G04121, Aqoxy3G04360, Aqoxy4G00023, Aqoxy4G00362, Aqoxy4G01956, Aqoxy4G01957, Aqoxy4G02750, Aqoxy4G02849, Aqoxy5G01199, Aqoxy5G04361, Aqoxy6G00028, Aqoxy6G00141, Aqoxy6G01048, Aqoxy6G01455, Aqoxy6G01949, Aqoxy6G01956, Aqoxy6G01973, Aqoxy6G02090, Aqoxy7G00823, Aqoxy7G00924,
Aqoxy7G01394, Aqoxy7G02949, Aqoxy7G03922

RNA biosynthesis > transcriptional regulation (1341):
Aqoxy2G00015, Aqoxy2G04138, Aqoxy7G03135, Aqoxy1G00162, Aqoxy4G02216, Aqoxy1G03962, Aqoxy7G00140, Aqoxy5G00266, Aqoxy1G00697, Aqoxy4G02098, Aqoxy3G03350, Aqoxy5G01018, Aqoxy4G02948, Aqoxy1G02703, Aqoxy1G00851, Aqoxy5G01313, Aqoxy2G01364, Aqoxy5G03880, Aqoxy1G00495, Aqoxy5G00401, Aqoxy7G01671, Aqoxy1G01395, Aqoxy6G00698, Aqoxy7G04024, Aqoxy6G00606,
Aqoxy3G01832, Aqoxy3G01655, Aqoxy7G00399, Aqoxy7G01459, Aqoxy5G01150, Aqoxy4G00498, Aqoxy6G00902, Aqoxy6G01304, Aqoxy5G00805, Aqoxy5G03283, Aqoxy3G02033, Aqoxy1G00963, Aqoxy4G01921, Aqoxy5G01008, Aqoxy5G02149, Aqoxy3G01427, Aqoxy1G00394, Aqoxy1G02870, Aqoxy5G03985, Aqoxy6G00725, Aqoxy2G02551, Aqoxy2G03163, Aqoxy7G01100, Aqoxy3G00417, Aqoxy3G03659,
Aqoxy3G00990, Aqoxy1G00131, Aqoxy3G03598, Aqoxy2G03108, Aqoxy5G00813, Aqoxy7G00736, Aqoxy7G03995, Aqoxy1G01415, Aqoxy4G02252, Aqoxy6G01464, Aqoxy7G00500, Aqoxy6G01482, Aqoxy1G02921, Aqoxy3G00680, Aqoxy7G01999, Aqoxy3G01033, Aqoxy5G04338, Aqoxy3G02395, Aqoxy2G00814, Aqoxy3G00579, Aqoxy5G01564, Aqoxy3G03584, Aqoxy6G00359, Aqoxy6G00918, Aqoxy7G02106,
Aqoxy3G03799, Aqoxy7G03561, Aqoxy3G03936, Aqoxy5G01851, Aqoxy1G01035, Aqoxy2G03305, Aqoxy1G01686, Aqoxy4G03133, Aqoxy5G00702, Aqoxy4G00537, Aqoxy2G02323, Aqoxy7G03548, Aqoxy6G00313, Aqoxy5G03206, Aqoxy7G02429, Aqoxy5G02084, Aqoxy4G02454, Aqoxy7G02095, Aqoxy5G03909, Aqoxy2G02308, Aqoxy5G02245, Aqoxy3G02078, Aqoxy4G03000, Aqoxy6G03020, Aqoxy7G03627,
Aqoxy1G02030, Aqoxy2G01617, Aqoxy7G03006, Aqoxy2G03301, Aqoxy2G02063, Aqoxy7G00138, Aqoxy4G02853, Aqoxy6G00850, Aqoxy3G01582, Aqoxy6G00592, Aqoxy5G00024, Aqoxy4G02897, Aqoxy6G00549, Aqoxy7G00727, Aqoxy6G02441, Aqoxy5G00946, Aqoxy6G01253, Aqoxy2G02420, Aqoxy5G00616, Aqoxy4G01093, Aqoxy3G01610, Aqoxy2G02368, Aqoxy4G02336, Aqoxy7G01897, Aqoxy7G04020,
Aqoxy112s003, Aqoxy1G03826, Aqoxy1G02329, Aqoxy6G02777, Aqoxy1G00218, Aqoxy7G01197, Aqoxy2G00857, Aqoxy72s008, Aqoxy2G03255, Aqoxy4G00191, Aqoxy2G02762, Aqoxy1G03978, Aqoxy7G01435, Aqoxy6G02915, Aqoxy7G02872, Aqoxy2G03831, Aqoxy3G02744, Aqoxy4G02882, Aqoxy6G00510, Aqoxy5G03185, Aqoxy4G00074, Aqoxy1G00175, Aqoxy2G00529, Aqoxy6G02917, Aqoxy7G01054,
Aqoxy1G00966, Aqoxy5G01469, Aqoxy1G01971, Aqoxy6G02321, Aqoxy3G00185, Aqoxy7G00780, Aqoxy5G03988, Aqoxy3G03392, Aqoxy5G03198, Aqoxy3G00009, Aqoxy5G01472, Aqoxy3G04041, Aqoxy2G03098, Aqoxy3G00641, Aqoxy7G00873, Aqoxy5G01225, Aqoxy6G02331, Aqoxy3G02956, Aqoxy3G02739, Aqoxy3G02204, Aqoxy3G00693, Aqoxy2G00224, Aqoxy1G02358, Aqoxy7G00232, Aqoxy2G00012,
Aqoxy7G03484, Aqoxy2G03858, Aqoxy5G04368, Aqoxy6G02341, Aqoxy5G03961, Aqoxy1G03148, Aqoxy4G02552, Aqoxy2G04064, Aqoxy2G00695, Aqoxy5G01415, Aqoxy2G03100, Aqoxy5G01509, Aqoxy6G02841, Aqoxy1G00247, Aqoxy7G03177, Aqoxy5G03953, Aqoxy4G00587, Aqoxy7G03618, Aqoxy5G04079, Aqoxy6G01058, Aqoxy7G00974, Aqoxy2G04189, Aqoxy3G03372, Aqoxy2G02694, Aqoxy2G01663,
Aqoxy5G04110, Aqoxy3G01059, Aqoxy5G01614, Aqoxy5G03105, Aqoxy7G01444, Aqoxy4G01714, Aqoxy3G02495, Aqoxy6G00938, Aqoxy1G03864, Aqoxy2G03955, Aqoxy3G01147, Aqoxy1G00108, Aqoxy3G04023, Aqoxy6G00308, Aqoxy2G04146, Aqoxy439s001, Aqoxy7G01252, Aqoxy1G01375, Aqoxy3G03515, Aqoxy3G01578, Aqoxy5G03030, Aqoxy1G01568, Aqoxy2G02632, Aqoxy6G02989, Aqoxy7G00461,
Aqoxy7G03304, Aqoxy7G01540, Aqoxy2G00515, Aqoxy2G03729, Aqoxy6G01631, Aqoxy7G03288, Aqoxy4G01772, Aqoxy6G01456, Aqoxy1G03860, Aqoxy4G01663, Aqoxy3G03326, Aqoxy7G02156, Aqoxy3G00873, Aqoxy5G02880, Aqoxy4G03307, Aqoxy5G03846, Aqoxy1G01560, Aqoxy5G01361, Aqoxy5G04136, Aqoxy5G02210, Aqoxy5G01144, Aqoxy7G02431, Aqoxy6G00932, Aqoxy4G00717, Aqoxy6G02432,
Aqoxy7G00044, Aqoxy1G03222, Aqoxy1G02211, Aqoxy2G03580, Aqoxy4G01098, Aqoxy7G00602, Aqoxy3G00370, Aqoxy7G00330, Aqoxy2G04127, Aqoxy7G02922, Aqoxy4G00192, Aqoxy2G02751, Aqoxy6G00449_Aqoxy6G00450, Aqoxy3G03049, Aqoxy7G03756, Aqoxy6G01252, Aqoxy1G01997, Aqoxy5G01688, Aqoxy1G00917, Aqoxy3G02992, Aqoxy3G04003, Aqoxy7G00367, Aqoxy3G00416, Aqoxy3G00984, Aqoxy3G00313,
Aqoxy1G03883, Aqoxy1G00166, Aqoxy2G02199, Aqoxy3G02813, Aqoxy7G02115, Aqoxy1G00973, Aqoxy5G01683, Aqoxy285s003, Aqoxy3G03191, Aqoxy5G00913, Aqoxy7G00718, Aqoxy1G01142, Aqoxy1G04256, Aqoxy5G03946, Aqoxy2G03989, Aqoxy1G01305, Aqoxy5G00963, Aqoxy5G01684, Aqoxy5G00425, Aqoxy1G00653, Aqoxy1G00134, Aqoxy6G01182, Aqoxy5G03310, Aqoxy7G01486, Aqoxy4G00737,
Aqoxy1G01191, Aqoxy7G01773, Aqoxy4G03016, Aqoxy3G00573, Aqoxy6G00291, Aqoxy3G03676, Aqoxy1G00031, Aqoxy5G01379, Aqoxy7G00315, Aqoxy5G02667, Aqoxy6G00784, Aqoxy7G02942, Aqoxy7G01097, Aqoxy2G02693, Aqoxy2G02880, Aqoxy5G00650, Aqoxy6G00828, Aqoxy2G00946, Aqoxy1G01904, Aqoxy5G01408, Aqoxy1G04056, Aqoxy3G03102, Aqoxy5G04212, Aqoxy5G00399, Aqoxy2G01010,
Aqoxy4G00723, Aqoxy3G02153, Aqoxy7G00770, Aqoxy5G01378, Aqoxy1G01795, Aqoxy7G01071, Aqoxy4G00504, Aqoxy6G01326, Aqoxy1G02100, Aqoxy5G02184, Aqoxy3G03764, Aqoxy1G02232, Aqoxy1G02370, Aqoxy3G03423, Aqoxy1G00027, Aqoxy4G02968, Aqoxy3G01573, Aqoxy6G02270, Aqoxy3G00904, Aqoxy5G02209, Aqoxy2G03794, Aqoxy6G01038, Aqoxy5G03320, Aqoxy1G02192, Aqoxy4G01884,
Aqoxy1G03228, Aqoxy2G00522, Aqoxy5G01308, Aqoxy7G01462, Aqoxy3G03902, Aqoxy5G02071, Aqoxy3G00135, Aqoxy1G04112, Aqoxy1G02287, Aqoxy2G00294, Aqoxy3G02317, Aqoxy7G01423, Aqoxy5G02216, Aqoxy2G02426, Aqoxy7G03276, Aqoxy2G00139, Aqoxy6G02686, Aqoxy1G00922, Aqoxy7G01795, Aqoxy7G00164, Aqoxy6G00433, Aqoxy5G03547, Aqoxy7G00345, Aqoxy3G00918, Aqoxy6G01651,
Aqoxy4G02221, Aqoxy4G00690, Aqoxy7G02664, Aqoxy2G00195, Aqoxy6G01557, Aqoxy2G00470, Aqoxy5G01679, Aqoxy6G01475, Aqoxy7G03209, Aqoxy1G01180, Aqoxy4G00497, Aqoxy3G02324, Aqoxy7G01497, Aqoxy5G01759, Aqoxy3G01735, Aqoxy85s004, Aqoxy5G03585, Aqoxy3G00387, Aqoxy4G03264, Aqoxy7G04050, Aqoxy4G01738, Aqoxy7G03531, Aqoxy6G01522, Aqoxy5G03324, Aqoxy2G00399,
Aqoxy7G00365, Aqoxy3G02671, Aqoxy2G04182, Aqoxy5G03810, Aqoxy3G02672, Aqoxy4G01103, Aqoxy6G01788, Aqoxy1G01511, Aqoxy2G00373, Aqoxy2G02455, Aqoxy5G02195, Aqoxy1G02059, Aqoxy7G00219, Aqoxy3G02450, Aqoxy5G02575, Aqoxy4G01798, Aqoxy4G00147, Aqoxy3G04004, Aqoxy3G00300, Aqoxy4G00724, Aqoxy6G02705, Aqoxy2G03090, Aqoxy3G02709, Aqoxy1G01779, Aqoxy7G01408,
Aqoxy2G00423, Aqoxy4G03149, Aqoxy5G02127, Aqoxy5G01360, Aqoxy1G03916, Aqoxy2G01654, Aqoxy3G03711, Aqoxy282s002, Aqoxy457s001, Aqoxy3G02808, Aqoxy6G02728, Aqoxy5G00405, Aqoxy4G01274, Aqoxy2G00575, Aqoxy4G00841, Aqoxy1G04025, Aqoxy1G04043, Aqoxy4G01344, Aqoxy3G00093, Aqoxy5G03117, Aqoxy7G03894, Aqoxy6G01130, Aqoxy3G01440, Aqoxy3G00140, Aqoxy3G03595,
Aqoxy6G02597, Aqoxy6G03053, Aqoxy6G02986, Aqoxy3G00368, Aqoxy5G01330, Aqoxy4G00605, Aqoxy1G02034, Aqoxy2G02261, Aqoxy7G00265, Aqoxy2G02024, Aqoxy1G02267, Aqoxy3G00036, Aqoxy3G02390, Aqoxy5G00251, Aqoxy3G03328, Aqoxy1G01460, Aqoxy3G02458, Aqoxy3G03753, Aqoxy7G03490, Aqoxy4G01407, Aqoxy5G00673, Aqoxy6G01342, Aqoxy2G00122, Aqoxy1G01369, Aqoxy3G03582,
Aqoxy7G03445, Aqoxy3G01403, Aqoxy3G04155, Aqoxy5G01531, Aqoxy1G01625, Aqoxy2G01573, Aqoxy5G03281, Aqoxy7G00874, Aqoxy7G04167, Aqoxy7G00410, Aqoxy5G01992, Aqoxy2G00633, Aqoxy2G00374, Aqoxy7G03658, Aqoxy3G00556, Aqoxy7G02547, Aqoxy7G02865, Aqoxy1G04002, Aqoxy7G02608, Aqoxy1G00771, Aqoxy7G02746, Aqoxy4G02681, Aqoxy4G02212, Aqoxy1G02327, Aqoxy7G01740,
Aqoxy2G04063, Aqoxy3G00396, Aqoxy4G02941, Aqoxy6G02970, Aqoxy7G03677, Aqoxy2G02329, Aqoxy5G02070, Aqoxy1G03716, Aqoxy3G03925, Aqoxy4G00217, Aqoxy6G01347, Aqoxy7G01249, Aqoxy7G03782, Aqoxy2G03132, Aqoxy1G03764, Aqoxy6G01377, Aqoxy1G04241, Aqoxy7G01500, Aqoxy5G00698, Aqoxy7G02811, Aqoxy3G04012, Aqoxy4G02541, Aqoxy5G03168, Aqoxy1G01498, Aqoxy5G00116,
Aqoxy2G00390, Aqoxy3G03137, Aqoxy6G01097, Aqoxy5G02096, Aqoxy3G02915, Aqoxy5G03610, Aqoxy1G02625, Aqoxy7G03967, Aqoxy1G03120, Aqoxy3G00062, Aqoxy3G02889, Aqoxy7G00439, Aqoxy2G01355, Aqoxy7G00518, Aqoxy4G02335, Aqoxy5G02185, Aqoxy4G03249, Aqoxy7G00701, Aqoxy2G00010, Aqoxy3G03282, Aqoxy7G01597, Aqoxy3G04182, Aqoxy2G01215, Aqoxy3G01865, Aqoxy4G02290,
Aqoxy3G03418, Aqoxy2G01744, Aqoxy1G04091, Aqoxy4G00251, Aqoxy7G00361, Aqoxy2G03924, Aqoxy5G00630, Aqoxy5G04402, Aqoxy2G04142, Aqoxy4G00939, Aqoxy5G02444, Aqoxy4G02727, Aqoxy2G01232, Aqoxy4G01249, Aqoxy2G03985, Aqoxy7G01350, Aqoxy3G00538, Aqoxy5G01601, Aqoxy3G02402, Aqoxy3G03379, Aqoxy4G02726, Aqoxy3G03754, Aqoxy4G02152, Aqoxy7G04133, Aqoxy2G00784,
Aqoxy7G00484, Aqoxy6G00277, Aqoxy1G03865, Aqoxy7G02225, Aqoxy1G01253, Aqoxy1G02342, Aqoxy3G02116, Aqoxy1G03507, Aqoxy3G00820, Aqoxy1G00268, Aqoxy6G02611, Aqoxy7G00303, Aqoxy3G00129, Aqoxy3G03756, Aqoxy2G02581, Aqoxy4G00501, Aqoxy5G01529, Aqoxy2G00307, Aqoxy5G03591, Aqoxy5G03548, Aqoxy1G02751, Aqoxy4G02439, Aqoxy1G00524, Aqoxy237s003, Aqoxy7G03294,
Aqoxy7G01957, Aqoxy3G01633, Aqoxy3G01048, Aqoxy6G00447, Aqoxy7G03084, Aqoxy6G02971, Aqoxy7G01919, Aqoxy1G00634, Aqoxy7G01584, Aqoxy6G01119, Aqoxy3G01744, Aqoxy1G00226, Aqoxy3G04123, Aqoxy2G02557, Aqoxy5G03573, Aqoxy4G03225, Aqoxy1G02624, Aqoxy1G03664, Aqoxy3G02938, Aqoxy2G03445, Aqoxy1G04175, Aqoxy3G04256, Aqoxy6G03056, Aqoxy5G02960, Aqoxy4G02186,
Aqoxy7G02975, Aqoxy1G00740, Aqoxy1G01595, Aqoxy5G02236, Aqoxy7G00615, Aqoxy3G04248, Aqoxy3G04000, Aqoxy4G02009, Aqoxy148s001, Aqoxy7G01428, Aqoxy7G00070, Aqoxy5G03236, Aqoxy5G01624, Aqoxy4G03194, Aqoxy7G03244, Aqoxy3G03915, Aqoxy4G02877, Aqoxy6G01614, Aqoxy2G03082, Aqoxy6G01448, Aqoxy2G03875, Aqoxy4G03170, Aqoxy6G02702, Aqoxy1G04255, Aqoxy2G04123,
Aqoxy4G00493, Aqoxy5G02838, Aqoxy7G01277, Aqoxy1G00858, Aqoxy4G02464, Aqoxy2G02479, Aqoxy3G03430, Aqoxy7G03787, Aqoxy5G01689, Aqoxy5G02482, Aqoxy7G02376, Aqoxy5G03791, Aqoxy4G03140, Aqoxy5G03817, Aqoxy3G02345, Aqoxy3G03083, Aqoxy2G02813, Aqoxy2G01273, Aqoxy4G02645, Aqoxy5G00282, Aqoxy1G02188, Aqoxy7G03436, Aqoxy2G03031, Aqoxy1G02205, Aqoxy5G03169,
Aqoxy4G00834, Aqoxy1G04039, Aqoxy6G00416, Aqoxy7G00229, Aqoxy7G03029, Aqoxy4G02710, Aqoxy1G03791, Aqoxy1G01967, Aqoxy1G01396, Aqoxy1G01224, Aqoxy5G00013, Aqoxy4G00575, Aqoxy1G01304, Aqoxy5G00366, Aqoxy3G02318, Aqoxy3G01922, Aqoxy1G00318, Aqoxy5G02259, Aqoxy5G00555, Aqoxy5G03574, Aqoxy1G02239, Aqoxy7G01346, Aqoxy6G02330, Aqoxy3G02160, Aqoxy5G00368,
Aqoxy7G01285, Aqoxy2G00501, Aqoxy6G01045, Aqoxy6G00935, Aqoxy6G02318, Aqoxy4G01890, Aqoxy1G03785, Aqoxy6G02075, Aqoxy4G02071, Aqoxy5G00957, Aqoxy3G03345, Aqoxy3G03453, Aqoxy2G03033, Aqoxy5G03668, Aqoxy7G03945, Aqoxy7G01039, Aqoxy3G01568, Aqoxy6G01132, Aqoxy4G02421, Aqoxy7G03750, Aqoxy5G01446, Aqoxy1G01233, Aqoxy6G00998, Aqoxy5G00245, Aqoxy3G00358,
Aqoxy7G00257, Aqoxy440s001, Aqoxy3G02059, Aqoxy2G00876, Aqoxy5G00059, Aqoxy2G03631, Aqoxy6G00744, Aqoxy2G04145, Aqoxy7G01220, Aqoxy6G00027, Aqoxy6G00626, Aqoxy4G02826, Aqoxy2G00632, Aqoxy3G03298, Aqoxy3G00266, Aqoxy3G03681, Aqoxy6G00618, Aqoxy5G01181, Aqoxy4G01963, Aqoxy2G00443, Aqoxy4G02295, Aqoxy5G00177, Aqoxy7G03044, Aqoxy5G03733, Aqoxy2G01591,
Aqoxy1G00271, Aqoxy1G01096, Aqoxy6G00827, Aqoxy4G02266, Aqoxy1G01689, Aqoxy1G01499, Aqoxy3G00836, Aqoxy6G01523, Aqoxy2G01898, Aqoxy5G02642, Aqoxy1G00610, Aqoxy2G01206, Aqoxy2G03664, Aqoxy7G00201, Aqoxy7G00065, Aqoxy3G04021, Aqoxy5G03910, Aqoxy6G00024, Aqoxy6G02659, Aqoxy7G01429, Aqoxy6G00605, Aqoxy7G00019, Aqoxy1G00009, Aqoxy4G02789, Aqoxy274s001,
Aqoxy5G01422, Aqoxy6G02160, Aqoxy1G00852, Aqoxy1G04254, Aqoxy4G02705, Aqoxy7G00459, Aqoxy5G01359, Aqoxy5G02069, Aqoxy4G03168, Aqoxy5G04357, Aqoxy4G01883, Aqoxy3G03332, Aqoxy1G02028, Aqoxy7G02356, Aqoxy5G04339, Aqoxy7G03596, Aqoxy6G00593, Aqoxy3G00084, Aqoxy7G01369, Aqoxy6G01355, Aqoxy6G02870, Aqoxy3G02675, Aqoxy6G01914, Aqoxy4G00720, Aqoxy4G00532,
Aqoxy4G02210, Aqoxy2G02454, Aqoxy1G04086, Aqoxy5G03630, Aqoxy7G02428, Aqoxy2G00034, Aqoxy6G02805, Aqoxy4G03198, Aqoxy6G01026, Aqoxy7G02773, Aqoxy5G03751, Aqoxy7G01345, Aqoxy4G02211, Aqoxy1G03855, Aqoxy1G00018, Aqoxy5G00987, Aqoxy3G00740, Aqoxy4G02135, Aqoxy3G01058, Aqoxy6G02395, Aqoxy3G00525, Aqoxy2G00022, Aqoxy5G00286, Aqoxy3G02351, Aqoxy3G00245,
Aqoxy3G00708, Aqoxy1G02577, Aqoxy2G03610, Aqoxy3G03998, Aqoxy7G01603, Aqoxy4G02526, Aqoxy2G03632, Aqoxy2G00935, Aqoxy6G02832, Aqoxy3G01706, Aqoxy1G02025, Aqoxy4G02320, Aqoxy2G00447, Aqoxy6G02482, Aqoxy6G01193, Aqoxy1G03765, Aqoxy4G01918, Aqoxy5G01184, Aqoxy7G02890, Aqoxy3G01012, Aqoxy1G04092, Aqoxy5G00075, Aqoxy6G00899, Aqoxy3G00639, Aqoxy5G00828,
Aqoxy4G00219, Aqoxy31s002, Aqoxy7G00492, Aqoxy1G04103, Aqoxy3G04078, Aqoxy2G02846, Aqoxy1G02032, Aqoxy7G00163, Aqoxy1G03832, Aqoxy2G03645, Aqoxy6G02687, Aqoxy6G00246, Aqoxy214s002, Aqoxy7G00139, Aqoxy1G00100, Aqoxy2G01601, Aqoxy2G02799, Aqoxy6G02416, Aqoxy7G00458, Aqoxy4G03237, Aqoxy5G00518, Aqoxy2G03606, Aqoxy7G03825, Aqoxy2G03611, Aqoxy1G04097,
Aqoxy6G00213, Aqoxy4G00657, Aqoxy6G02305, Aqoxy5G01602, Aqoxy3G02523, Aqoxy265s001, Aqoxy1G01339, Aqoxy5G01779, Aqoxy7G02673, Aqoxy5G03984, Aqoxy6G02337, Aqoxy4G02952, Aqoxy7G02805, Aqoxy7G04019, Aqoxy3G00136, Aqoxy1G03663, Aqoxy1G04290, Aqoxy1G03858, Aqoxy5G01334, Aqoxy3G03712, Aqoxy2G04055, Aqoxy7G01003, Aqoxy1G00991, Aqoxy7G01283, Aqoxy4G03185,
Aqoxy5G04156, Aqoxy3G01570, Aqoxy5G02004, Aqoxy4G00534, Aqoxy7G00073, Aqoxy4G02374, Aqoxy2G04096, Aqoxy1G02951, Aqoxy3G03234, Aqoxy4G02440, Aqoxy7G01611, Aqoxy3G01450, Aqoxy3G00137, Aqoxy3G03573, Aqoxy7G03762, Aqoxy6G02606, Aqoxy3G01700, Aqoxy6G02203, Aqoxy6G01250, Aqoxy3G01900, Aqoxy7G02166, Aqoxy5G00358, Aqoxy2G03589, Aqoxy6G00778, Aqoxy4G00167,
Aqoxy5G01219, Aqoxy7G00563, Aqoxy329s004, Aqoxy1G03006, Aqoxy237s004, Aqoxy4G02501, Aqoxy5G01480, Aqoxy2G03360, Aqoxy7G04162, Aqoxy5G03945, Aqoxy7G00318, Aqoxy2G03588, Aqoxy1G03786, Aqoxy4G02103, Aqoxy1G01226, Aqoxy6G02408, Aqoxy2G00319, Aqoxy4G02680, Aqoxy3G01160, Aqoxy1G00647, Aqoxy6G01553, Aqoxy3G03432, Aqoxy7G01685, Aqoxy3G03259, Aqoxy2G02922,
Aqoxy3G00303, Aqoxy5G00823, Aqoxy6G02373, Aqoxy1G04180, Aqoxy3G03452, Aqoxy6G00712, Aqoxy2G03605, Aqoxy3G02873, Aqoxy3G00739, Aqoxy4G01175, Aqoxy5G01196, Aqoxy4G00505, Aqoxy2G02770, Aqoxy5G03868, Aqoxy1G01194, Aqoxy7G00391, Aqoxy5G03821, Aqoxy1G02936, Aqoxy2G02561, Aqoxy3G00749, Aqoxy2G04078, Aqoxy1G00232, Aqoxy4G00065, Aqoxy1G02677, Aqoxy1G01567,
Aqoxy5G02047, Aqoxy7G00683, Aqoxy2G00372, Aqoxy2G01072, Aqoxy4G03287, Aqoxy7G03337, Aqoxy4G02404, Aqoxy5G04204, Aqoxy4G02762, Aqoxy3G03495, Aqoxy6G00407, Aqoxy7G00001_Aqoxy7G00002, Aqoxy3G03968, Aqoxy4G01632, Aqoxy7G03333, Aqoxy6G01029, Aqoxy7G00997, Aqoxy4G02209, Aqoxy1G01825, Aqoxy7G00764, Aqoxy5G01027, Aqoxy1G00075, Aqoxy5G01686, Aqoxy5G01843, Aqoxy1G00480,
Aqoxy3G01591, Aqoxy7G02670, Aqoxy2G02826, Aqoxy1G01292, Aqoxy3G04156, Aqoxy6G00757, Aqoxy7G01924, Aqoxy4G01198, Aqoxy3G01588, Aqoxy2G00809, Aqoxy1G01325, Aqoxy6G02715, Aqoxy6G00013, Aqoxy1G00461, Aqoxy3G01512, Aqoxy3G02265, Aqoxy7G01125, Aqoxy6G02831, Aqoxy3G01148, Aqoxy1G00856, Aqoxy2G02865, Aqoxy2G02830, Aqoxy1G01071, Aqoxy3G00530, Aqoxy3G01673,
Aqoxy5G03265, Aqoxy2G01572, Aqoxy5G00273, Aqoxy7G01673, Aqoxy3G04308, Aqoxy7G00460, Aqoxy4G03115, Aqoxy6G02454, Aqoxy1G02260, Aqoxy3G00537, Aqoxy7G01605, Aqoxy3G02965, Aqoxy3G00268, Aqoxy3G04315, Aqoxy5G01256, Aqoxy5G01463, Aqoxy2G00875, Aqoxy2G04137, Aqoxy385s002, Aqoxy4G02690, Aqoxy4G00506, Aqoxy7G03243, Aqoxy7G01756, Aqoxy6G02126, Aqoxy1G01549,
Aqoxy6G02532, Aqoxy7G00188, Aqoxy4G03222, Aqoxy6G01202, Aqoxy6G01255, Aqoxy7G03000, Aqoxy5G02851, Aqoxy5G02229, Aqoxy7G01515, Aqoxy6G02399, Aqoxy6G00026, Aqoxy5G02397, Aqoxy5G02360, Aqoxy5G03022, Aqoxy5G00325, Aqoxy2G01165, Aqoxy2G02451, Aqoxy7G01947, Aqoxy5G02308, Aqoxy5G00254, Aqoxy5G01197, Aqoxy3G01341, Aqoxy4G01540, Aqoxy7G01762, Aqoxy5G02665,
Aqoxy6G03022, Aqoxy1G02360, Aqoxy2G03285, Aqoxy2G00981, Aqoxy7G03478, Aqoxy7G00449, Aqoxy7G04026, Aqoxy4G00602, Aqoxy5G03297, Aqoxy1G00034, Aqoxy4G01994, Aqoxy3G03354, Aqoxy5G03786, Aqoxy4G01596, Aqoxy7G01533, Aqoxy5G02718, Aqoxy2G01181, Aqoxy6G02447, Aqoxy1G03657, Aqoxy2G03558, Aqoxy1G00860, Aqoxy7G02333, Aqoxy2G03866, Aqoxy1G01102, Aqoxy6G03033,
Aqoxy3G02062, Aqoxy1G01119, Aqoxy2G02782, Aqoxy5G01171, Aqoxy4G02070, Aqoxy6G03039, Aqoxy4G02466, Aqoxy6G00634, Aqoxy7G01604, Aqoxy4G02280, Aqoxy3G01235, Aqoxy6G01275, Aqoxy4G00629, Aqoxy3G04100, Aqoxy5G04329, Aqoxy3G03778, Aqoxy7G02269_Aqoxy7G02270, Aqoxy7G03408, Aqoxy3G00095, Aqoxy5G00464, Aqoxy2G00018, Aqoxy6G00651, Aqoxy3G03904, Aqoxy7G03259, Aqoxy7G00593,
Aqoxy5G01826, Aqoxy3G00126, Aqoxy7G00430, Aqoxy128s007, Aqoxy3G00540, Aqoxy4G00340, Aqoxy5G03280, Aqoxy7G01443, Aqoxy6G02422, Aqoxy1G00857, Aqoxy7G04044, Aqoxy5G01948, Aqoxy2G01363, Aqoxy5G00721, Aqoxy1G00863, Aqoxy2G02011, Aqoxy4G02785, Aqoxy7G00494, Aqoxy5G01729, Aqoxy2G03463, Aqoxy2G02336, Aqoxy4G02288, Aqoxy4G01885, Aqoxy3G00702, Aqoxy3G01043,
Aqoxy3G01552, Aqoxy3G02776, Aqoxy7G00296, Aqoxy5G00893, Aqoxy2G03604, Aqoxy3G03687, Aqoxy4G02636, Aqoxy5G03857, Aqoxy5G03248, Aqoxy1G01657, Aqoxy1G00930, Aqoxy3G01376, Aqoxy4G01150, Aqoxy3G00288, Aqoxy2G03834, Aqoxy4G00302, Aqoxy1G02722, Aqoxy210s001, Aqoxy1G03275, Aqoxy3G01404, Aqoxy4G02465, Aqoxy5G03492, Aqoxy2G03355, Aqoxy2G03056, Aqoxy5G00359,
Aqoxy2G00360, Aqoxy6G01400, Aqoxy7G01011, Aqoxy3G02742, Aqoxy3G00858, Aqoxy1G02285, Aqoxy2G00020, Aqoxy2G01326, Aqoxy7G01996, Aqoxy408s003, Aqoxy6G01126, Aqoxy5G01903, Aqoxy232s004, Aqoxy2G02511, Aqoxy1G02296, Aqoxy7G01525, Aqoxy3G00853, Aqoxy1G04089, Aqoxy2G03609, Aqoxy5G04173, Aqoxy7G02913, Aqoxy3G02646, Aqoxy4G00658, Aqoxy6G00257, Aqoxy2G03565,
Aqoxy2G04102, Aqoxy5G02784, Aqoxy1G03683, Aqoxy1G03180, Aqoxy3G02311, Aqoxy3G04164, Aqoxy1G03859, Aqoxy7G01432, Aqoxy6G01315, Aqoxy7G02751, Aqoxy2G00082, Aqoxy6G02833, Aqoxy2G04126, Aqoxy2G02129, Aqoxy3G03784, Aqoxy1G01662, Aqoxy7G01183, Aqoxy2G01825, Aqoxy85s003, Aqoxy1G01413, Aqoxy5G02186, Aqoxy5G01608, Aqoxy4G03292, Aqoxy4G03232, Aqoxy1G02382,
Aqoxy5G00250, Aqoxy3G02221, Aqoxy1G02026, Aqoxy4G02716, Aqoxy1G02230, Aqoxy5G00827, Aqoxy2G02456, Aqoxy6G00229, Aqoxy3G01383, Aqoxy2G03027, Aqoxy5G01303, Aqoxy4G02124, Aqoxy2G04012, Aqoxy5G00215, Aqoxy7G00320, Aqoxy5G00074, Aqoxy6G00891, Aqoxy4G01891, Aqoxy7G04103, Aqoxy7G00604, Aqoxy6G02453, Aqoxy3G04053, Aqoxy7G02557, Aqoxy1G02484, Aqoxy3G01897,
Aqoxy5G00672, Aqoxy3G02188, Aqoxy2G03440, Aqoxy5G01294, Aqoxy3G03700, Aqoxy3G01824, Aqoxy3G03461, Aqoxy2G03206, Aqoxy1G03473, Aqoxy6G00067, Aqoxy5G00159, Aqoxy1G02227, Aqoxy2G03603, Aqoxy7G01554, Aqoxy5G01500, Aqoxy3G04054, Aqoxy1G01466, Aqoxy6G00400, Aqoxy3G01774, Aqoxy3G02661, Aqoxy6G02193, Aqoxy3G02502, Aqoxy3G01377, Aqoxy4G02686, Aqoxy7G00717,
Aqoxy3G03173, Aqoxy5G01257, Aqoxy5G00296, Aqoxy3G00008, Aqoxy7G02713, Aqoxy5G02348, Aqoxy6G01686, Aqoxy5G00846, Aqoxy7G00971, Aqoxy3G03378, Aqoxy3G03907, Aqoxy7G01661, Aqoxy2G00400, Aqoxy3G02863, Aqoxy1G00936, Aqoxy1G03027, Aqoxy4G01374, Aqoxy3G04094, Aqoxy2G02438, Aqoxy1G04258, Aqoxy3G04177, Aqoxy6G00166, Aqoxy2G00075, Aqoxy6G02202, Aqoxy4G00477,
Aqoxy3G04221, Aqoxy1G02029, Aqoxy6G00888, Aqoxy1G03103, Aqoxy5G02595, Aqoxy5G00885, Aqoxy5G01596, Aqoxy1G03167, Aqoxy2G03880, Aqoxy7G01446, Aqoxy4G03134, Aqoxy6G01595, Aqoxy4G03087, Aqoxy1G04293, Aqoxy1G03682, Aqoxy5G01131, Aqoxy2G03685, Aqoxy4G02525, Aqoxy1G01482, Aqoxy1G03618, Aqoxy2G03395, Aqoxy7G04022, Aqoxy3G00731, Aqoxy1G01326, Aqoxy6G01437,
Aqoxy6G01178, Aqoxy5G03521, Aqoxy1G00015, Aqoxy1G00458, Aqoxy3G00778, Aqoxy2G00289, Aqoxy2G01497, Aqoxy3G01315, Aqoxy1G00311, Aqoxy7G01431, Aqoxy2G02457, Aqoxy1G02199, Aqoxy4G00721, Aqoxy2G03270, Aqoxy5G02196, Aqoxy2G02098

RNA biosynthesis > organelle machinery (88):
Aqoxy144s001, Aqoxy1G00164, Aqoxy1G00295, Aqoxy1G00370, Aqoxy1G00755, Aqoxy1G00764, Aqoxy1G01176, Aqoxy1G01661, Aqoxy1G03085, Aqoxy1G03823, Aqoxy219s001, Aqoxy2G00149, Aqoxy2G00150, Aqoxy2G00322, Aqoxy2G00619, Aqoxy2G00685, Aqoxy2G00941, Aqoxy2G00951, Aqoxy2G00952, Aqoxy2G00953, Aqoxy2G00954, Aqoxy2G00956, Aqoxy2G01041, Aqoxy2G01057, Aqoxy2G01782,
Aqoxy2G02327, Aqoxy2G02376, Aqoxy2G02421, Aqoxy2G03191, Aqoxy2G03815, Aqoxy2G03893, Aqoxy2G03962, Aqoxy378s002, Aqoxy3G00012, Aqoxy3G00403, Aqoxy3G00727_Aqoxy3G00728, Aqoxy3G00923, Aqoxy3G01903, Aqoxy3G02590, Aqoxy3G02702, Aqoxy3G02795, Aqoxy3G02800, Aqoxy3G03081, Aqoxy3G03170, Aqoxy3G03431, Aqoxy3G03472, Aqoxy3G03653, Aqoxy3G04101, Aqoxy4G00005, Aqoxy4G01138,
Aqoxy4G02215, Aqoxy4G02698, Aqoxy4G02742, Aqoxy4G02743, Aqoxy5G02327, Aqoxy5G02328, Aqoxy5G02329, Aqoxy5G02393, Aqoxy5G02599, Aqoxy5G03450, Aqoxy5G03451, Aqoxy5G03452, Aqoxy5G03457, Aqoxy5G03458, Aqoxy5G03469, Aqoxy5G03523, Aqoxy5G04089, Aqoxy5G04167, Aqoxy5G04308, Aqoxy6G00569, Aqoxy6G01086, Aqoxy6G01115, Aqoxy6G02125, Aqoxy6G03036, Aqoxy6G03057,
Aqoxy7G00299, Aqoxy7G00881, Aqoxy7G00897, Aqoxy7G01191, Aqoxy7G01192, Aqoxy7G01354, Aqoxy7G01529, Aqoxy7G02391, Aqoxy7G02692, Aqoxy7G02951, Aqoxy7G02955, Aqoxy7G03454, Aqoxy7G03597
